LOC_Os01g68370 targets
Oryza sativa Japonica Group, PlantRegMap

Genes with the motif in their promoter (914):
ChrUn.fgenesh.gene.36, ChrUn.fgenesh.gene.60, HKT1;4, HKT2;3, HKT2;4, LOC_Os01g01120, LOC_Os01g01150, LOC_Os01g01340, LOC_Os01g01360, LOC_Os01g01369, LOC_Os01g01420, LOC_Os01g01770, LOC_Os01g02139, LOC_Os01g02610, LOC_Os01g03300, LOC_Os01g03950, LOC_Os01g04770, LOC_Os01g05520, LOC_Os01g05580, LOC_Os01g05940, LOC_Os01g06080, LOC_Os01g06580, LOC_Os01g07940, LOC_Os01g08130, LOC_Os01g08160,
LOC_Os01g08460, LOC_Os01g08800, LOC_Os01g11210, LOC_Os01g11490, LOC_Os01g12090, LOC_Os01g12110, LOC_Os01g14030, LOC_Os01g14540, LOC_Os01g18400, LOC_Os01g18490, LOC_Os01g18940, LOC_Os01g19150, LOC_Os01g21760, LOC_Os01g22380, LOC_Os01g22440, LOC_Os01g22560, LOC_Os01g23800, LOC_Os01g24080, LOC_Os01g24640, LOC_Os01g25030, LOC_Os01g25050, LOC_Os01g25510, LOC_Os01g25740, LOC_Os01g26340, LOC_Os01g27350,
LOC_Os01g27500, LOC_Os01g27590, LOC_Os01g28170, LOC_Os01g28500, LOC_Os01g28780, LOC_Os01g34880, LOC_Os01g35610, LOC_Os01g37310, LOC_Os01g37320, LOC_Os01g37580, LOC_Os01g39710, LOC_Os01g40730, LOC_Os01g41230, LOC_Os01g42380, LOC_Os01g42790, LOC_Os01g43690, LOC_Os01g44020, LOC_Os01g44370, LOC_Os01g45600, LOC_Os01g45710, LOC_Os01g47580, LOC_Os01g48610, LOC_Os01g49240, LOC_Os01g50680, LOC_Os01g51260,
LOC_Os01g52430, LOC_Os01g53480, LOC_Os01g53660, LOC_Os01g53980, LOC_Os01g54210, LOC_Os01g54450, LOC_Os01g55140, LOC_Os01g56530, LOC_Os01g57230, LOC_Os01g57690, LOC_Os01g58340, LOC_Os01g58830, LOC_Os01g58910, LOC_Os01g60020, LOC_Os01g60160, LOC_Os01g60540, LOC_Os01g60900, LOC_Os01g63470, LOC_Os01g63580, LOC_Os01g64230, LOC_Os01g64590, LOC_Os01g65240, LOC_Os01g66010, LOC_Os01g66580, LOC_Os01g66890,
LOC_Os01g67830, LOC_Os01g67880, LOC_Os01g68580, LOC_Os01g69070, LOC_Os01g69830, LOC_Os01g70340, LOC_Os01g71040, LOC_Os01g71200, LOC_Os01g71400, LOC_Os01g71680, LOC_Os01g71980, LOC_Os01g72290, LOC_Os01g72540, LOC_Os01g72810, LOC_Os01g72900, LOC_Os01g73970, LOC_Os02g01590, LOC_Os02g01890, LOC_Os02g03400, LOC_Os02g03660, LOC_Os02g03830, LOC_Os02g04030, LOC_Os02g04210, LOC_Os02g05020, LOC_Os02g05350,
LOC_Os02g08230, LOC_Os02g10390, LOC_Os02g11760, LOC_Os02g11900, LOC_Os02g12250, LOC_Os02g12750, LOC_Os02g12790, LOC_Os02g13160, LOC_Os02g13800, LOC_Os02g14160, LOC_Os02g15850, LOC_Os02g16100, LOC_Os02g16460, LOC_Os02g17292, LOC_Os02g17900, LOC_Os02g18990, LOC_Os02g20729, LOC_Os02g20760, LOC_Os02g20790, LOC_Os02g21680, LOC_Os02g21925, LOC_Os02g26600, LOC_Os02g27800, LOC_Os02g28490, LOC_Os02g30240,
LOC_Os02g31845, LOC_Os02g33890, LOC_Os02g34120, LOC_Os02g34430, LOC_Os02g35780, LOC_Os02g36500, LOC_Os02g36670, LOC_Os02g37200, LOC_Os02g39150, LOC_Os02g39480, LOC_Os02g40784, LOC_Os02g40800, LOC_Os02g41690, LOC_Os02g42440, LOC_Os02g43700, LOC_Os02g44510, LOC_Os02g45390, LOC_Os02g45460, LOC_Os02g45540, LOC_Os02g45580, LOC_Os02g46860, LOC_Os02g47780, LOC_Os02g47920, LOC_Os02g49140, LOC_Os02g49790,
LOC_Os02g50404, LOC_Os02g52710, LOC_Os02g53220, LOC_Os02g54610, LOC_Os02g56510, LOC_Os02g57030, LOC_Os02g57520, LOC_Os02g58310, LOC_Os02g58530, LOC_Os02g58720, LOC_Os03g01614, LOC_Os03g01640, LOC_Os03g02180, LOC_Os03g02200, LOC_Os03g02910, LOC_Os03g03680, LOC_Os03g03910, LOC_Os03g04110, LOC_Os03g05070, LOC_Os03g05590, LOC_Os03g05910, LOC_Os03g06020, LOC_Os03g06050, LOC_Os03g06080, LOC_Os03g06360,
LOC_Os03g06610, LOC_Os03g06705, LOC_Os03g06750, LOC_Os03g08550, LOC_Os03g08560, LOC_Os03g08570, LOC_Os03g10320, LOC_Os03g12050, LOC_Os03g12490, LOC_Os03g12660, LOC_Os03g12990, LOC_Os03g13210, LOC_Os03g14615, LOC_Os03g14850, LOC_Os03g15050, LOC_Os03g15220, LOC_Os03g15730, LOC_Os03g15820, LOC_Os03g15970, LOC_Os03g15980, LOC_Os03g16960, LOC_Os03g17040, LOC_Os03g18750, LOC_Os03g18860, LOC_Os03g19170,
LOC_Os03g19560, LOC_Os03g19720, LOC_Os03g19820, LOC_Os03g20080, LOC_Os03g20500, LOC_Os03g20990, LOC_Os03g21310, LOC_Os03g22010, LOC_Os03g22250, LOC_Os03g24310, LOC_Os03g25000, LOC_Os03g25010, LOC_Os03g25030, LOC_Os03g25550, LOC_Os03g25810, LOC_Os03g27380, LOC_Os03g27510, LOC_Os03g27520, LOC_Os03g30260, LOC_Os03g30320, LOC_Os03g31750, LOC_Os03g32190, LOC_Os03g33060, LOC_Os03g36530, LOC_Os03g37869,
LOC_Os03g38870, LOC_Os03g39510, LOC_Os03g40370, LOC_Os03g41010, LOC_Os03g41650, LOC_Os03g42200, LOC_Os03g42540, LOC_Os03g43720, LOC_Os03g44880, LOC_Os03g45150, LOC_Os03g45210, LOC_Os03g45528, LOC_Os03g45730, LOC_Os03g46410, LOC_Os03g47169, LOC_Os03g47178, LOC_Os03g47860, LOC_Os03g47890, LOC_Os03g48010, LOC_Os03g48360, LOC_Os03g48364, LOC_Os03g48400, LOC_Os03g49710, LOC_Os03g49840, LOC_Os03g50570,
LOC_Os03g51110, LOC_Os03g51260, LOC_Os03g51430, LOC_Os03g51620, LOC_Os03g51850, LOC_Os03g51970, LOC_Os03g52290, LOC_Os03g52355, LOC_Os03g53610, LOC_Os03g55350, LOC_Os03g55460, LOC_Os03g55490, LOC_Os03g55590, LOC_Os03g55850, LOC_Os03g55990, LOC_Os03g56390, LOC_Os03g57430, LOC_Os03g58110, LOC_Os03g58830, LOC_Os03g59970, LOC_Os03g60300, LOC_Os03g61510, LOC_Os03g61530, LOC_Os03g62224, LOC_Os03g63810,
LOC_Os03g64150, LOC_Os04g01354, LOC_Os04g01640, LOC_Os04g02020, LOC_Os04g02650, LOC_Os04g03100, LOC_Os04g04400, LOC_Os04g04750, LOC_Os04g05400, LOC_Os04g05580, LOC_Os04g06244, LOC_Os04g07200, LOC_Os04g07590, LOC_Os04g08710, LOC_Os04g08840, LOC_Os04g09930, LOC_Os04g12690, LOC_Os04g13300, LOC_Os04g16468, LOC_Os04g17130, LOC_Os04g23090, LOC_Os04g23220, LOC_Os04g24540, LOC_Os04g25230, LOC_Os04g26110,
LOC_Os04g26190, LOC_Os04g27240, LOC_Os04g28310, LOC_Os04g28320, LOC_Os04g28330, LOC_Os04g28370, LOC_Os04g28840, LOC_Os04g30410, LOC_Os04g30750, LOC_Os04g31110, LOC_Os04g32640, LOC_Os04g33100, LOC_Os04g33490, LOC_Os04g35030, LOC_Os04g35534, LOC_Os04g35660, LOC_Os04g35830, LOC_Os04g35970, LOC_Os04g36040, LOC_Os04g38560, LOC_Os04g38680, LOC_Os04g39110, LOC_Os04g39430, LOC_Os04g39800, LOC_Os04g40960,
LOC_Os04g42520, LOC_Os04g43410, LOC_Os04g43440, LOC_Os04g43730, LOC_Os04g44760, LOC_Os04g44770, LOC_Os04g45340, LOC_Os04g45500, LOC_Os04g45950, LOC_Os04g46060, LOC_Os04g46100, LOC_Os04g46550, LOC_Os04g46740, LOC_Os04g47840, LOC_Os04g48170, LOC_Os04g48280, LOC_Os04g49150, LOC_Os04g50810, LOC_Os04g50960, LOC_Os04g51400, LOC_Os04g52750, LOC_Os04g53496, LOC_Os04g53970, LOC_Os04g54180, LOC_Os04g54250,
LOC_Os04g54380, LOC_Os04g54390, LOC_Os04g54400, LOC_Os04g54490, LOC_Os04g54650, LOC_Os04g55110, LOC_Os04g55510, LOC_Os04g55555, LOC_Os04g55980, LOC_Os04g56420, LOC_Os04g56460, LOC_Os04g56560, LOC_Os04g58470, LOC_Os04g58734, LOC_Os04g58770, LOC_Os04g58870, LOC_Os05g01200, LOC_Os05g01470, LOC_Os05g01590, LOC_Os05g02420, LOC_Os05g03972, LOC_Os05g04470, LOC_Os05g04740, LOC_Os05g04820, LOC_Os05g05170,
LOC_Os05g06470, LOC_Os05g08830, LOC_Os05g09260, LOC_Os05g09680, LOC_Os05g09700, LOC_Os05g10210, LOC_Os05g10550, LOC_Os05g12800, LOC_Os05g13500, LOC_Os05g13830, LOC_Os05g13970, LOC_Os05g14560, LOC_Os05g15000, LOC_Os05g16824, LOC_Os05g17180, LOC_Os05g17990, LOC_Os05g18940, LOC_Os05g20410, LOC_Os05g20620, LOC_Os05g23398, LOC_Os05g23830, LOC_Os05g25000, LOC_Os05g25075, LOC_Os05g25080, LOC_Os05g25560,
LOC_Os05g25920, LOC_Os05g26240, LOC_Os05g26440, LOC_Os05g26480, LOC_Os05g26690, LOC_Os05g28980, LOC_Os05g29070, LOC_Os05g30810, LOC_Os05g31730, LOC_Os05g32150, LOC_Os05g32740, LOC_Os05g33570, LOC_Os05g33630, LOC_Os05g35930, LOC_Os05g36310, LOC_Os05g38690, LOC_Os05g39480, LOC_Os05g40130, LOC_Os05g41250, LOC_Os05g42070, LOC_Os05g43180, LOC_Os05g43895, LOC_Os05g44940, LOC_Os05g45000, LOC_Os05g45120,
LOC_Os05g45130, LOC_Os05g45410, LOC_Os05g47580, LOC_Os05g47620, LOC_Os05g48560, LOC_Os05g48580, LOC_Os05g48660, LOC_Os05g48710, LOC_Os05g49390, LOC_Os05g49640, LOC_Os05g49660, LOC_Os05g50340, LOC_Os05g51080, LOC_Os05g51570, LOC_Os05g51750, LOC_Os06g01390, LOC_Os06g02360, LOC_Os06g02760, LOC_Os06g03520, LOC_Os06g04200, LOC_Os06g04850, LOC_Os06g05804, LOC_Os06g06470, LOC_Os06g06890, LOC_Os06g07932,
LOC_Os06g08610, LOC_Os06g09450, LOC_Os06g10750, LOC_Os06g10930, LOC_Os06g11010, LOC_Os06g11210, LOC_Os06g11920, LOC_Os06g12455, LOC_Os06g12970, LOC_Os06g13430, LOC_Os06g16330, LOC_Os06g16740, LOC_Os06g17270, LOC_Os06g17280, LOC_Os06g18820, LOC_Os06g19070, LOC_Os06g19550, LOC_Os06g19820, LOC_Os06g20000, LOC_Os06g22500, LOC_Os06g22600, LOC_Os06g22680, LOC_Os06g22700, LOC_Os06g23360, LOC_Os06g23684,
LOC_Os06g23910, LOC_Os06g25540, LOC_Os06g26170, LOC_Os06g27990, LOC_Os06g28194, LOC_Os06g29860, LOC_Os06g30480, LOC_Os06g32990, LOC_Os06g34020, LOC_Os06g34810, LOC_Os06g35520, LOC_Os06g36390, LOC_Os06g36520, LOC_Os06g38170, LOC_Os06g38770, LOC_Os06g38780, LOC_Os06g39515, LOC_Os06g39560, LOC_Os06g39912, LOC_Os06g40230, LOC_Os06g40880, LOC_Os06g41020, LOC_Os06g41190, LOC_Os06g42270, LOC_Os06g42420,
LOC_Os06g43770, LOC_Os06g44240, LOC_Os06g44930, LOC_Os06g45030, LOC_Os06g45220, LOC_Os06g46270, LOC_Os06g46640, LOC_Os06g47150, LOC_Os06g47730, LOC_Os06g48355, LOC_Os06g48980, LOC_Os06g49050, LOC_Os06g49170, LOC_Os06g49470, LOC_Os06g50715, LOC_Os06g50980, LOC_Os06g51130, LOC_Os06g51210, LOC_Os07g01100, LOC_Os07g01110, LOC_Os07g01260, LOC_Os07g01440, LOC_Os07g01700, LOC_Os07g02170, LOC_Os07g02850,
LOC_Os07g03337, LOC_Os07g03427, LOC_Os07g03520, LOC_Os07g04300, LOC_Os07g05024, LOC_Os07g05480, LOC_Os07g05910, LOC_Os07g06199, LOC_Os07g06315, LOC_Os07g06830, LOC_Os07g07360, LOC_Os07g08870, LOC_Os07g10590, LOC_Os07g11320, LOC_Os07g11900, LOC_Os07g12130, LOC_Os07g13280, LOC_Os07g13370, LOC_Os07g13969, LOC_Os07g14030, LOC_Os07g14340, LOC_Os07g14710, LOC_Os07g15790, LOC_Os07g18070, LOC_Os07g18790,
LOC_Os07g20340, LOC_Os07g22460, LOC_Os07g23244, LOC_Os07g23280, LOC_Os07g23640, LOC_Os07g23660, LOC_Os07g24240, LOC_Os07g24330, LOC_Os07g24840, LOC_Os07g26520, LOC_Os07g27580, LOC_Os07g29830, LOC_Os07g29860, LOC_Os07g31790, LOC_Os07g31800, LOC_Os07g32680, LOC_Os07g33860, LOC_Os07g34130, LOC_Os07g34280, LOC_Os07g34360, LOC_Os07g35070, LOC_Os07g37220, LOC_Os07g37590, LOC_Os07g37610, LOC_Os07g37920,
LOC_Os07g38700, LOC_Os07g40310, LOC_Os07g41310, LOC_Os07g43322, LOC_Os07g44080, LOC_Os07g44180, LOC_Os07g44260, LOC_Os07g44920, LOC_Os07g45170, LOC_Os07g45410, LOC_Os07g45930, LOC_Os07g46000, LOC_Os07g47110, LOC_Os07g47400, LOC_Os07g48140, LOC_Os07g48150, LOC_Os07g48210, LOC_Os07g48710, LOC_Os08g01210, LOC_Os08g01330, LOC_Os08g01450, LOC_Os08g01520, LOC_Os08g01690, LOC_Os08g02380, LOC_Os08g02970,
LOC_Os08g03540, LOC_Os08g03610, LOC_Os08g03720, LOC_Os08g04210, LOC_Os08g04240, LOC_Os08g04250, LOC_Os08g04310, LOC_Os08g05460, LOC_Os08g06885, LOC_Os08g07160, LOC_Os08g07170, LOC_Os08g07340, LOC_Os08g07700, LOC_Os08g08960, LOC_Os08g09040, LOC_Os08g09060, LOC_Os08g09280, LOC_Os08g10010, LOC_Os08g11520, LOC_Os08g13660, LOC_Os08g13980, LOC_Os08g14090, LOC_Os08g14450, LOC_Os08g15020, LOC_Os08g15880,
LOC_Os08g17090, LOC_Os08g17390, LOC_Os08g18870, LOC_Os08g18974, LOC_Os08g19620, LOC_Os08g21210, LOC_Os08g23870, LOC_Os08g23960, LOC_Os08g24020, LOC_Os08g24040, LOC_Os08g25300, LOC_Os08g25470, LOC_Os08g25830, LOC_Os08g25850, LOC_Os08g26190, LOC_Os08g26700, LOC_Os08g26740, LOC_Os08g26940, LOC_Os08g30710, LOC_Os08g31130, LOC_Os08g31360, LOC_Os08g31430, LOC_Os08g31660, LOC_Os08g33740, LOC_Os08g34390,
LOC_Os08g35970, LOC_Os08g38730, LOC_Os08g39360, LOC_Os08g39430, LOC_Os08g42060, LOC_Os08g42160, LOC_Os08g43110, LOC_Os08g43240, LOC_Os08g43410, LOC_Os08g43450, LOC_Os08g43800, LOC_Os08g44370, LOC_Os08g44440, LOC_Os08g44450, LOC_Os08g44750, LOC_Os08g44840, LOC_Os09g02070, LOC_Os09g02340, LOC_Os09g03200, LOC_Os09g07840, LOC_Os09g08450, LOC_Os09g09870, LOC_Os09g10274, LOC_Os09g12600, LOC_Os09g15480,
LOC_Os09g16090, LOC_Os09g16100, LOC_Os09g18159, LOC_Os09g18360, LOC_Os09g18620, LOC_Os09g19136, LOC_Os09g19420, LOC_Os09g20400, LOC_Os09g20420, LOC_Os09g20730, LOC_Os09g21080, LOC_Os09g21090, LOC_Os09g21440, LOC_Os09g23140, LOC_Os09g24460, LOC_Os09g24560, LOC_Os09g25850, LOC_Os09g26160, LOC_Os09g26920, LOC_Os09g27070, LOC_Os09g28200, LOC_Os09g29110, LOC_Os09g30250, LOC_Os09g32992, LOC_Os09g34200,
LOC_Os09g35550, LOC_Os09g35590, LOC_Os09g35860, LOC_Os09g36160, LOC_Os09g36250, LOC_Os09g37180, LOC_Os09g37420, LOC_Os09g37430, LOC_Os09g37780, LOC_Os09g38210, LOC_Os09g39034, LOC_Os09g39750, LOC_Os10g01100, LOC_Os10g01240, LOC_Os10g03130, LOC_Os10g03280, LOC_Os10g04010, LOC_Os10g05750, LOC_Os10g05840, LOC_Os10g05860, LOC_Os10g07210, LOC_Os10g07410, LOC_Os10g07970, LOC_Os10g08018, LOC_Os10g08050,
LOC_Os10g08280, LOC_Os10g09170, LOC_Os10g11870, LOC_Os10g12450, LOC_Os10g15310, LOC_Os10g17440, LOC_Os10g20470, LOC_Os10g26600, LOC_Os10g27110, LOC_Os10g28680, LOC_Os10g28950, LOC_Os10g29300, LOC_Os10g29310, LOC_Os10g30000, LOC_Os10g30510, LOC_Os10g30620, LOC_Os10g30640, LOC_Os10g31250, LOC_Os10g31350, LOC_Os10g31980, LOC_Os10g33200, LOC_Os10g33370, LOC_Os10g34110, LOC_Os10g34360, LOC_Os10g34680,
LOC_Os10g34694, LOC_Os10g34795, LOC_Os10g35490, LOC_Os10g36690, LOC_Os10g36740, LOC_Os10g38050, LOC_Os10g38120, LOC_Os10g38860, LOC_Os10g38910, LOC_Os10g39170, LOC_Os10g39270, LOC_Os10g39310, LOC_Os10g39330, LOC_Os10g39540, LOC_Os10g39970, LOC_Os10g40530, LOC_Os10g42020, LOC_Os11g01030, LOC_Os11g01610, LOC_Os11g02230, LOC_Os11g03580, LOC_Os11g05240, LOC_Os11g05340, LOC_Os11g05640, LOC_Os11g05710,
LOC_Os11g06870, LOC_Os11g07960, LOC_Os11g08120, LOC_Os11g08210, LOC_Os11g08314, LOC_Os11g08680, LOC_Os11g08707, LOC_Os11g08760, LOC_Os11g08830, LOC_Os11g08909, LOC_Os11g08918, LOC_Os11g08930, LOC_Os11g10130, LOC_Os11g10510, LOC_Os11g11660, LOC_Os11g12400, LOC_Os11g12500, LOC_Os11g13740, LOC_Os11g14040, LOC_Os11g14210, LOC_Os11g15210, LOC_Os11g17870, LOC_Os11g18100, LOC_Os11g19764, LOC_Os11g19770,
LOC_Os11g20320, LOC_Os11g24900, LOC_Os11g26780, LOC_Os11g27990, LOC_Os11g29220, LOC_Os11g30600, LOC_Os11g31370, LOC_Os11g32590, LOC_Os11g32770, LOC_Os11g34680, LOC_Os11g35620, LOC_Os11g35790, LOC_Os11g37140, LOC_Os11g39330, LOC_Os11g39920, LOC_Os11g41910, LOC_Os11g42440, LOC_Os11g42580, LOC_Os11g42800, LOC_Os11g43230, LOC_Os11g43240, LOC_Os11g43760, LOC_Os11g44040, LOC_Os11g46970, LOC_Os11g46980,
LOC_Os11g47453, LOC_Os11g47620, LOC_Os11g47630, LOC_Os11g47790, LOC_Os11g48030, LOC_Os11g48050, LOC_Os12g01020, LOC_Os12g01930, LOC_Os12g02020, LOC_Os12g02630, LOC_Os12g02760, LOC_Os12g02840, LOC_Os12g03350, LOC_Os12g05560, LOC_Os12g05709, LOC_Os12g07050, LOC_Os12g07210, LOC_Os12g09340, LOC_Os12g10880, LOC_Os12g11070, LOC_Os12g11210, LOC_Os12g12460, LOC_Os12g12990, LOC_Os12g13160, LOC_Os12g13400,
LOC_Os12g17030, LOC_Os12g17650, LOC_Os12g20430, LOC_Os12g21910, LOC_Os12g23170, LOC_Os12g23310, LOC_Os12g23750, LOC_Os12g23830, LOC_Os12g24084, LOC_Os12g24290, LOC_Os12g25090, LOC_Os12g25409, LOC_Os12g25880, LOC_Os12g26180, LOC_Os12g27470, LOC_Os12g28880, LOC_Os12g29750, LOC_Os12g32970, LOC_Os12g34320, LOC_Os12g35450, LOC_Os12g36210, LOC_Os12g36540, LOC_Os12g36860, LOC_Os12g37860, LOC_Os12g38410,
LOC_Os12g38480, LOC_Os12g39560, LOC_Os12g40710, LOC_Os12g42170, LOC_Os12g42340, LOC_Os12g42370, LOC_Os12g42820, LOC_Os12g42830, LOC_Os12g43380, LOC_Os12g44110, LOC_Os12g44160, LOC_Os12g44280, MFT2, SNL6
